9913 (GEMsforTrophicLevels): Steroid metabolism
Organism: Bos taurus
70 reactions and 70 genes.

- 3alpha,7alpha,12alpha-trihydroxy-5beta-cholest-24-enoyl-CoA + H2O → (24R,25R)3alpha,7alpha,12alpha,24-tetrahydroxy-5beta-cholestanoyl-CoA in the mitochondria. 3Alpha, 7Alpha, 12Alpha-Trihydroxy-5Beta-Cholest-24-Enoyl Coenzyme A Hydratase (EC 4.2.1.107), encoded by HSD17B4 and ACAA1 and EHHADH. PMID 10709654.
- (24R,25R)3alpha,7alpha,12alpha,24-tetrahydroxy-5beta-cholestanoyl-CoA + NAD+ ⇌ 3alpha,7alpha,12alpha-trihydroxy-5beta-24-oxocholestanoyl-CoA + H+ + NADH in the mitochondria. 3-Hydroxyacyl Coenzyme A Dehydrogenase (EC 1.1.1.35, 1.1.1.211), encoded by (HADH or ENSBTAG00000039406) and HADHA and HSD17B10. PMID 10709654.
- cholesterol-sulfate + H2O → cholesterol + H+ + sulfate in the cytosol. HMR_1920 (EC 3.1.6.2), encoded by ENSBTAG00000020789. PMID 1606923, 10049998.
- cholesterol + STAR → cholesterol-STAR in the cytosol. HMR_1924, encoded by ENSBTAG00000001608 or STARD6 or STARD5 or STARD10 or STARD7 or STARD13 or STAR or STARD8 or STARD4. PMID 15897605.
- cholesterol + 2 H+ + O2 + 2 reduced adrenal ferredoxin → 20-hydroxycholesterol + H2O + 2 oxidized adrenal ferredoxin in the cytosol. HMR_1932 (EC 1.14.15.6), encoded by CYP11A1.
- 20-hydroxycholesterol + H+ + NADPH + O2 → 17alpha,20alpha-dihydroxycholesterol + H2O + NADP+ in the cytosol. HMR_1933 (EC 1.14.99.9), encoded by ENSBTAG00000014335 or ENSBTAG00000049558 or ENSBTAG00000054516.
- 17alpha,20alpha-dihydroxycholesterol + 4 H+ + 2 O2 + 4 reduced adrenal ferredoxin → 17alpha-hydroxypregnenolone + 3 H2O + isocaproic-aldehyde + 4 oxidized adrenal ferredoxin in the cytosol. HMR_1934 (EC 1.14.15.6), encoded by CYP11A1.
- 17alpha-hydroxypregnenolone + H+ + NADPH + O2 → 17alpha,21-dihydroxypregnenolone + H2O + NADP+ in the cytosol. 17Alpha-Hydroxypregnenolone, Hydrogen-Donor:Oxygen Oxidoreductase (21-Hydroxylating) (EC 1.14.99.10), encoded by CYP21A1P or CYP21A2.
- H+ + isocaproic-aldehyde + NADPH → 4-methylpentan-1-ol + NADP+ in the cytosol. HMR_1931 (EC 1.1.1.21), encoded by AKR1B1 or ENSBTAG00000051373 or ENSBTAG00000055208. PMID 8645003.
- 20-hydroxycholesterol + 2 H+ + O2 + 2 reduced adrenal ferredoxin → 20alpha,22beta dihydroxycholesterol + H2O + 2 oxidized adrenal ferredoxin in the cytosol. HMR_1935 (EC 1.14.15.6), encoded by CYP11A1.
- cholesterol-STAR → cholesterol + STAR in the mitochondria. HMR_1926, no gene assigned. PMID 16973755.
- cholesterol + H+ + NADPH + O2 → 22beta-hydroxycholesterol + H2O + NADP+ in the mitochondria. HMR 1927 (EC 1.14.13.-), encoded by ENSBTAG00000018365 or COQ6 or CYP4V2. PMID 9578606, 3024157.
- 22beta-hydroxycholesterol + H+ + NADPH + O2 → 20alpha,22beta dihydroxycholesterol + H2O + NADP+ in the mitochondria. 22Beta-Hydroxycholesterol:Oxygen Oxidoreductase (Side-Chain-Cleaving) (EC 1.14.15.16), encoded by CYP11A1. PMID 3024157, 9578606.
- 20alpha,22beta dihydroxycholesterol + H+ + NADPH + O2 → 2 H2O + isocaproic-aldehyde + NADP+ + pregnenolone in the mitochondria. 20Alpha, 22Beta-Dihydroxycholesterol, Ferredoxin:Oxygen Oxidoreductase (Side-Chain-Cleaving) (EC 1.14.15.16), encoded by CYP11A1. PMID 9578606, 3024157.
- cholesterol + H+ + NADPH + 2 O2 → 2 H2O + isocaproic-aldehyde + NADP+ + pregnenolone in the mitochondria. HMR_7935 (EC 1.14.15.6), encoded by CYP11A1.
- H+ + NADPH + O2 + pregnenolone → 21-hydroxypregnenolone + H2O + NADP+ in the cytosol. Formation of 21-hydroxypregnenolone (EC 1.14.99.10), encoded by CYP21A1P or CYP21A2.
- H+ + NADPH + O2 + pregnenolone → 7alpha-hydroxypregnenolone + H2O + NADP+ in the cytosol. HMR_1943 (EC 1.14.13.100), encoded by CYP7B1.
- cortisol + H2O + NADP+ → 21-deoxycortisol + H+ + NADPH + O2 in the cytosol. 21-Deoxycortisol, Hydrogen-Donor:Oxygen Oxidoreductase (21-Hydroxylating) (EC 1.14.99.10), encoded by CYP21A1P or CYP21A2.
- 21-deoxycortisol + H2O + NADP+ → 11beta-hydroxyprogesterone + H+ + NADPH + O2 in the cytosol. Steroid, Hydrogen-Donor:Oxygen Oxidoreductase (17-Alpha-Hydroxylating) (EC 1.14.99.9), encoded by ENSBTAG00000014335 or ENSBTAG00000049558 or ENSBTAG00000054516.
- 11beta-hydroxyprogesterone + H+ + NADPH + O2 → corticosterone + H2O + NADP+ in the cytosol. 11Beta-Hydroxyprogesterone, Hydrogen-Donor:Oxygen Oxidoreductase (21-Hydroxylating) (EC 1.14.99.10), encoded by CYP21A1P or CYP21A2.
- 5alpha-pregnane-3,20-dione + NADP+ ⇌ H+ + NADPH + progesterone in the cytosol. Transferred to 1.3.1.30 And 1.3.1.22, encoded by SRD5A2 or SRD5A3 or SRD5A1.
- H+ + NADPH + O2 + progesterone → 11-deoxycorticosterone + H2O + NADP+ in the cytosol. Steroid 21-Monooxygenase (EC 1.14.99.10), encoded by CYP21A1P or CYP21A2. PMID 3487786, 3038528.
- allopregnanolone + H+ + NADH + O2 → 21-hydroxyallopregnanolone + H2O + NAD+ in the cytosol. HMR_2005 (EC 1.14.99.10), encoded by CYP21A1P or CYP21A2. PMID 12376740.
- bilirubin + 2 UDP-glucuronate → bilirubin-bisglucuronoside + 2 UDP in the endoplasmic reticulum. HMR_4766 (EC 2.4.1.17), encoded by UGT3A2 or UGT2A1 or ENSBTAG00000026181 or LOC525484. PMID 10575553, 12920162, 16399341.
- iodine + tyrosine → 3-iodo-L-tyrosine + H+ + hydroiodic acid in the cytosol. HMR_6793 (EC 1.11.1.8), encoded by TPO.
- 3-iodo-L-tyrosine + iodine → 3,5-diiodo-L-tyrosine + H+ + hydroiodic acid in the cytosol. HMR_6794 (EC 1.11.1.8), encoded by TPO.
- 2 3,5-diiodo-L-tyrosine + H2O2 → dehydroalanine + 2 H2O + thyroxine in the cytosol. HMR_6795 (EC 1.11.1.8), encoded by TPO.
- 3,5-diiodo-L-tyrosine + 3-iodo-L-tyrosine + H2O2 → dehydroalanine + 2 H2O + triiodothyronine in the cytosol. HMR_6796 (EC 1.11.1.8), encoded by TPO.
- H+ + NADPH + O2 + progesterone → 11-deoxycorticosterone + H2O + NADP+ in the endoplasmic reticulum. HMR_7932 (EC 1.14.99.10), encoded by CYP21A1P or CYP21A2.
- H+ + NADPH + O2 + progesterone → 17alpha-hydroxyprogesterone + H2O + NADP+ in the endoplasmic reticulum. HMR_7937 (EC 1.14.99.9), encoded by ENSBTAG00000014335 or ENSBTAG00000049558 or ENSBTAG00000054516.
- 17alpha-hydroxyprogesterone + H+ + NADPH + O2 → 11-deoxycortisol + H2O + NADP+ in the endoplasmic reticulum. HMR_7928 (EC 1.14.99.10), encoded by CYP21A1P or CYP21A2.
- 17alpha-hydroxyprogesterone + H+ + NADPH + 0.5 O2 → 4-androstene-3,17-dione + acetaldehyde + H2O + NADP+ in the endoplasmic reticulum. HMR_7938 (EC 1.14.99.9), encoded by ENSBTAG00000014335 or ENSBTAG00000049558 or ENSBTAG00000054516.
- 4-androstene-3,17-dione + NADPH + 2 O2 → estrone + formate + 2 H2O + NADP+ in the endoplasmic reticulum. HMR_7940, encoded by CYP1A2 or CYP1A1 or CYP2B6 or CYP1B1 or CYP4B1 or CYP2U1 or CYP19A1 or CYP4X1 or CYP2S1 or ENSBTAG00000018365 or CYP2D43 or CYP2D6 or CYP2F1 or CYP2A13 or CYP3A28 or CYP2J30 or ENSBTAG00000051542 or ENSBTAG00000051904 or ENSBTAG00000052665 or ENSBTAG00000053645 or ENSBTAG00000053766 or ENSBTAG00000054260.
- estrone + UDP-glucuronate → estrone-glucuronide + UDP in the endoplasmic reticulum. HMR_7962 (EC 2.4.1.17), encoded by ENSBTAG00000026181.
- estrone + H+ + NADH → estradiol-17beta + NAD+ in the endoplasmic reticulum. HMR_7968 (EC 1.1.1.62, 1.1.1.64), encoded by HSD17B12 or HSD17B2 or HSD17B7 or HSD17B11 or HSD17B6 or HSD17B8 or HSD17B1.
- estradiol-17beta + UDP-glucuronate → estradiol-17beta 3-glucuronide + UDP in the endoplasmic reticulum. HMR_7648 (EC 2.4.1.17), encoded by UGT3A2 or UGT2A1 or ENSBTAG00000026181 or LOC525484.
- estradiol-17beta + H+ + NADPH + O2 → estriol + H2O + NADP+ in the endoplasmic reticulum. ESTRr, no gene assigned.
- estriol + UDP-glucuronate → 16-glucuronide-estriol + UDP in the endoplasmic reticulum. HMR_7984 (EC 2.4.1.17), encoded by ENSBTAG00000026181.
- estrone [endoplasmic reticulum] + H+ [cytosol] + NADPH [endoplasmic reticulum] → estradiol-17beta [endoplasmic reticulum] + NADP+ [endoplasmic reticulum]. 17Beta-Estradiol 17-Dehydrogenase (EC 1.1.1.62, 1.1.1.64), encoded by HSD17B12 or HSD17B2 or HSD17B7 or HSD17B11 or HSD17B6 or HSD17B8 or HSD17B1. PMID 19027824.
- estrone + H+ + NADPH → estradiol-17beta + NADP+ in the endoplasmic reticulum. Testicular 17-Beta-Hydroxysteroid Dehydrogenase (EC 1.1.1.62), encoded by HSD17B7. PMID 12732193.
- 4-androstene-3,17-dione + H+ + NADH → NAD+ + testosterone in the endoplasmic reticulum. HMR_7955 (EC 1.1.1.239), encoded by HSD17B2 or HSD17B6 or HSD17B8.
- NADPH + 2 O2 + testosterone → estradiol-17beta + formate + 2 H2O + NADP+ in the endoplasmic reticulum. HMR_7941, encoded by CYP1A2 or CYP1A1 or CYP2B6 or CYP1B1 or CYP4B1 or CYP2U1 or CYP19A1 or CYP4X1 or CYP2S1 or ENSBTAG00000018365 or CYP2D43 or CYP2D6 or CYP2F1 or CYP2A13 or CYP3A28 or CYP2J30 or ENSBTAG00000051542 or ENSBTAG00000051904 or ENSBTAG00000052665 or ENSBTAG00000053645 or ENSBTAG00000053766 or ENSBTAG00000054260.
- H+ + NADPH + O2 + testosterone → 19-hydroxytestosterone + H2O + NADP+ in the endoplasmic reticulum. HMR_7957 (EC 1.14.14.1), encoded by CYP1A2 or CYP1A1 or CYP2B6 or CYP1B1 or CYP4B1 or CYP2U1 or CYP19A1 or CYP4X1 or CYP2S1 or ENSBTAG00000018365 or CYP2D43 or CYP2D6 or CYP2F1 or CYP2A13 or CYP3A28 or CYP2J30 or ENSBTAG00000051542 or ENSBTAG00000051904 or ENSBTAG00000052665 or ENSBTAG00000053645 or ENSBTAG00000053766 or ENSBTAG00000054260.
- H+ + NADPH + O2 + testosterone → 6beta-hydroxytestosterone + H2O + NADP+ in the endoplasmic reticulum. HMR_7958 (EC 1.14.14.1), encoded by CYP3A28 or ENSBTAG00000052665 or ENSBTAG00000053645 or ENSBTAG00000054260.
- testosterone + UDP-glucuronate → testosterone glucuronide + UDP in the endoplasmic reticulum. HMR_7959 (EC 2.4.1.17), encoded by ENSBTAG00000026181.
- cortisone + H+ + NADPH ⇌ cortisol + NADP+ in the endoplasmic reticulum. HMR_7942 (EC 1.1.1.146), encoded by HSD11B1.
- cortisone + H+ + NADH ⇌ cortisol + NAD+ in the endoplasmic reticulum. HMR_7943 (EC 1.1.1.-), encoded by HSD11B2.
- cortisol + H+ + NADPH → 11beta-hydroxyandrost-4-ene-3,17-dione + acetaldehyde + H2O + NADP+ in the endoplasmic reticulum. RE2768 (EC 2.3.1.65), encoded by ENSBTAG00000014335 or ENSBTAG00000049558 or ENSBTAG00000054516. PMID 10049998.
- estrone 3-sulfate + H2O → estrone + H+ + sulfate in the endoplasmic reticulum. HMR_7945 (EC 3.1.6.2), encoded by ENSBTAG00000020789.
- H2O + 17alpha-hydroxypregnenolone sulfate ⇌ 17alpha-hydroxypregnenolone + H+ + sulfate in the endoplasmic reticulum. Steryl-Sulfatase (EC 3.1.6.2), encoded by ENSBTAG00000020789. PMID 10049998, 1606923.
- 17alpha-hydroxypregnenolone + H+ + NADPH + 0.5 O2 → acetaldehyde + dehydroepiandrosterone + H2O + NADP+ in the endoplasmic reticulum. HMR_7936 (EC 1.14.99.9), encoded by ENSBTAG00000014335 or ENSBTAG00000049558 or ENSBTAG00000054516.
- H2O + pregnenolone sulfate → H+ + pregnenolone + sulfate in the endoplasmic reticulum. HMR_7948 (EC 3.1.6.2), encoded by ENSBTAG00000020789.
- cholesterol-sulfate + H2O → cholesterol + H+ + sulfate in the endoplasmic reticulum. HMR_7950 (EC 3.1.6.2), encoded by ENSBTAG00000020789.
- dehydroepiandrosterone sulfate + H2O → dehydroepiandrosterone + H+ + sulfate in the endoplasmic reticulum. HMR_7952 (EC 3.1.6.2), encoded by ENSBTAG00000020789.
- androsterone + UDP-glucuronate → androsterone-glucuronide + UDP in the endoplasmic reticulum. HMR_7965 (EC 2.4.1.17), encoded by ENSBTAG00000026181.
- androsterone + H+ + NADPH + 1.5 O2 → 16alpha-hydroxydehydroepiandrosterone + 2 H2O + NADP+ in the endoplasmic reticulum. HMR_7970 (EC 1.1.1.270), encoded by HSD17B7.
- 5-alpha-dihydrotestosterone + PAPS → 5alpha-dihydrotestosterone-sulfate + H+ + PAP in the cytosol. HMR_7974 (EC 2.8.2.14), encoded by SULT2A1 or LOC514658.
- PAPS + testosterone → H+ + PAP + testosterone sulfate in the cytosol. HMR_7978 (EC 2.8.2.14), encoded by SULT2A1 or LOC514658.
- etiocholanolone + UDP-glucuronate → etiocholan-3alpha-ol-17-one 3-glucuronide + UDP in the endoplasmic reticulum. HMR_7980 (EC 2.4.1.17), encoded by ENSBTAG00000026181.
- 5-alpha-dihydrotestosterone + UDP-glucuronate → 5alpha-dihydrotestosterone-glucuronide + UDP in the endoplasmic reticulum. HMR_7987 (EC 2.4.1.17), encoded by ENSBTAG00000026181.
- NADPH + O2 + 17alpha-hydroxyprogesterone → acetate + H2O + NADP+ + 4-androstene-3,17-dione in the mitochondria. RE1096 (EC 2.4.1.17), encoded by ENSBTAG00000014335 or ENSBTAG00000049558 or ENSBTAG00000054516. PMID 10049998, 7578007.
- H2O + 17alpha-hydroxypregnenolone sulfate ⇌ H+ + sulfate + 17alpha-hydroxypregnenolone in the Golgi apparatus. Steryl-Sulfatase (EC 3.1.6.2), encoded by ENSBTAG00000020789. PMID 10049998, 1606923.
- H2O + cholesterol-sulfate ⇌ cholesterol + H+ + sulfate in the Golgi apparatus. Steryl-Sulfatase (EC 3.1.6.2), encoded by ENSBTAG00000020789. PMID 10049998, 1606923.
- H2O + pregnenolone sulfate ⇌ H+ + sulfate + pregnenolone in the Golgi apparatus. Steryl-Sulfatase (EC 3.1.6.2), encoded by ENSBTAG00000020789. PMID 10049998, 1606923.
- H2O + 17alpha-hydroxypregnenolone sulfate ⇌ H+ + sulfate + 17alpha-hydroxypregnenolone in the lysosome. Steryl-Sulfatase (EC 3.1.6.2), encoded by ENSBTAG00000020789. PMID 10049998, 1606923.
- H2O + cholesterol-sulfate ⇌ cholesterol + H+ + sulfate in the lysosome. Steryl-Sulfatase (EC 3.1.6.2), encoded by ENSBTAG00000020789. PMID 10049998, 1606923.
- H2O + pregnenolone sulfate ⇌ H+ + sulfate + pregnenolone in the lysosome. Steryl-Sulfatase (EC 3.1.6.2), encoded by ENSBTAG00000020789. PMID 10049998, 1606923.
- NADPH + O2 + 17alpha-hydroxypregnenolone → acetate + H2O + NADP+ + dehydroepiandrosterone in the mitochondria. RE1134 (EC 2.4.1.17), encoded by ENSBTAG00000014335 or ENSBTAG00000049558 or ENSBTAG00000054516. PMID 10049998, 7578007.
- 4-androstene-3,17-dione + H+ + NADPH + O2 → H2O + NADP+ + 19-Hydroxyandrost-4-Ene-3,17-Dione in the cytosol. Hydroxylation of Androst-4-Ene-3, 17-Dione (EC 1.14.14.1), encoded by CYP2D43 or CYP2D6. PMID 21962087.
- 16alpha-hydroxyestrone + H+ + NADH → estriol + NAD+ in the endoplasmic reticulum. ESTR2r (EC 6.2.1.2), no gene assigned.